Pathway: Ascorbate and aldarate metabolism - Lutzomyia longipalpis
KEGG pathway lll00053
Organism: Lutzomyia longipalpis (Eukaryotes > Animals > Insects > Diptera)
Genes are placed on KEGG's reference pathway by orthology. The organism may not use every step.
Only part of this genome's gene assignments is listed here.
Class: Metabolism > Carbohydrate metabolism

Ascorbate biosynthesis, animals, glucose-1P => ascorbate (module M00129, partly present)
(1) D-Glucose 1-phosphate => UDP-glucose. UTP + D-Glucose 1-phosphate <=> Diphosphate + UDP-glucose (R00289, EC 2.7.7.9). Catalysed by UTP--glucose-1-phosphate uridylyltransferase: UGP (129797014).
(2) UDP-glucose => UDP-glucuronate. UDP-glucose + H2O + 2 NAD+ <=> UDP-glucuronate + 2 NADH + 2 H+ (R00286, EC 1.1.1.22). Catalysed by UDPglucose 6-dehydrogenase: sgl (129792830).
(3) UDP-glucuronate <=> beta-D-Glucuronoside. UDP-glucuronate + ROH <=> UDP + beta-D-Glucuronoside (R01383, EC 2.4.1.17). Catalysed by glucuronosyltransferase: 129793015, 129793029, 129793030, 129794969, 129795558.
(4) beta-D-Glucuronoside => D-Glucuronate. H2O + beta-D-Glucuronoside <=> D-Glucuronate + Alcohol (R01478, EC 3.2.1.31). Catalysed by beta-glucuronidase: 129795501.
(5) D-Glucuronate <=> L-Gulonate. L-Gulonate + NADP+ <=> D-Glucuronate + NADPH + H+ (R01481, EC 1.1.1.2). Catalysed by alcohol dehydrogenase (NADP+): 129786823.
(6) L-Gulonate <=> L-Gulono-1,4-lactone. Reaction R02933.
(7) L-Gulono-1,4-lactone => Ascorbate. Reaction R03184 then R00647 or R10053.

Further reactions
* myo-Inositol => D-Glucuronate. myo-Inositol + Oxygen <=> D-Glucuronate + H2O (R01184, EC 1.13.99.1). Catalysed by inositol oxygenase: 129795982.
* UDP-glucuronate => D-Glucuronate. UDP-glucuronate + H2O <=> UDP + D-Glucuronate (R08615, EC 2.4.1.17). Catalysed by glucuronosyltransferase: 129793015, 129793029, 129793030, 129794969, 129795558.
* D-Glucuronolactone <=> D-Glucarate. D-Glucuronolactone + NAD+ + 2 H2O <=> D-Glucarate + NADH + H+ (R02957, EC 1.2.1.3). Catalysed by aldehyde dehydrogenase family 7 member A1: Aldh7A1 (129789809).
